One subsystem of 2027290.27 (emmamglass/ProbioticsAndWomensHealth), a genome-scale metabolic model of Providencia huaxiensis: 3 reactions and 14 genes.
The model file names no subsystems; reactions are grouped by the subsystem or pathway that their identifiers have in BiGG, VMH, KEGG or MetaCyc, so a group may be only a fragment of its pathway.
Gene identifiers with a prefix, such as sgn:SGRA_2894, appear to be sequence matches in KEGG and can belong to other species.

1. rxn07573, EC 1.1.1.-
   3-Oxostearoyl-CoA + NADPH + H+ <-> 3-Hydroxystearoyl-CoA + NADP  (cytosol)
   Genes: sgn:SGRA_2894 or dwd:DSCW_59060 or prq:CYG50_18795 or prq:CYG50_03225 or prg:RB151_025330 or prq:CYG50_16700 or dwd:DSCW_59070 or hqi:H9L05_06265 or lys:LBYS11_11655 or prq:CYG50_15720 or prq:CYG50_18705 or aaqu:D3M96_08280

2. rxn07725, EC 4.2.1.-
   (6Z,9Z,12Z,15Z,18Z,21Z)-3-Hydroxytetracosahexa-6,9,12,15,18,21- enoyl-CoA <-> (2E,6Z,9Z,12Z,15Z,18Z,21Z)-Tetracosahepta-2,6,9,12,15,18,21-enoyl- CoA + H2O  (cytosol)
   Genes: prq:CYG50_02435 or prq:CYG50_13155

3. rxn07741, EC 4.2.1.-
   (6Z,9Z,12Z,15Z,18Z)-3-Hydroxytetracosapenta-6,9,12,15,18-enoyl-CoA <-> (2E,6Z,9Z,12Z,15Z,18Z)-Tetracosahexa-2,6,9,12,15,18-enoyl-CoA + H2O  (cytosol)
   Genes: prq:CYG50_02435 or prq:CYG50_13155

Subsystem: Biosynthesis of unsaturated fatty acids